One subsystem of EMBL GEMs Bradyrhizobium neotropicale BR 10247, a genome-scale metabolic model of Bradyrhizobium neotropicale BR 10247: 25 reactions and 8 genes.
The model file names no subsystems; reactions are grouped by the subsystem or pathway that their identifiers have in BiGG, VMH, KEGG or MetaCyc, so a group may be only a fragment of its pathway.

reaction | equation | compartment | EC | gene rule | PMID
3,4DHBZt2 | 3,4-Dihydroxybenzoate [extracellular space] ⇌ 3,4-Dihydroxybenzoate [periplasm] | several | - | AXW67_RS11305 [WP_063677943_1] | -
DHCINM transport via diffusion  extracellular to periplasm | 3,4-Dihydroxy-trans-cinnamate [extracellular space] ⇌ 3,4-Dihydroxy-trans-cinnamate [periplasm] | several | - | - | -
3-methylbutanoic acid transport via diffusion (extracellular to periplasm) | 3-Methylbutanoic acid [extracellular space] ⇌ 3-Methylbutanoic acid [periplasm] | several | - | WP_027553218.1 or AXW67_RS38030 [WP_063682031_1] | -
4-Hydroxybenzoate transport (extracellular) | 4-Hydroxybenzoate [extracellular space] ⇌ 4-Hydroxybenzoate [periplasm] | several | - | WP_027553218.1 or AXW67_RS38030 [WP_063682031_1] | -
Adenosine transport via diffusion (extracellular to periplasm) | Adenosine [extracellular space] ⇌ Adenosine [periplasm] | several | - | - | -
Arsenate transporter (extracellular to periplasm) | Arsenate [extracellular space] ⇌ Arsenate [periplasm] | several | - | WP_027553218.1 or AXW67_RS38030 [WP_063682031_1] | -
Benzoate transport via diffusion (extracellular to periplasm) | Benzoate [extracellular space] ⇌ Benzoate [periplasm] | several | - | WP_027553218.1 or AXW67_RS38030 [WP_063682031_1] | -
Conyferyl alcohol transport via diffusion  extracellular to periplasm | Coniferol [extracellular space] ⇌ Coniferol [periplasm] | several | - | - | -
Cromate transport via diffusion (extracellular to periplasm) | Chromate [extracellular space] ⇌ Chromate [periplasm] | several | - | WP_027553218.1 or AXW67_RS38030 [WP_063682031_1] | -
Deoxyadenosine transport via diffusion (extracellular to periplasm) | Deoxyadenosine [extracellular space] ⇌ Deoxyadenosine [periplasm] | several | - | - | -
Deoxycytidine transport via diffusion (extracellular to periplasm) | Deoxycytidine [extracellular space] ⇌ Deoxycytidine [periplasm] | several | - | - | -
Guanine transport via diffusion (extracellular to periplasm) | Guanine [extracellular space] ⇌ Guanine [periplasm] | several | - | WP_027553218.1 or AXW67_RS38030 [WP_063682031_1] | -
4-hydroxyphenylacetate transport via diffusion (extracellular to periplasm) | 4-Hydroxyphenylacetate [extracellular space] ⇌ 4-Hydroxyphenylacetate [periplasm] | several | - | WP_063681226.1 | -
Isobutyrate transport via diffusion (extracellular to periplasm) | Isobutyrate [extracellular space] ⇌ Isobutyrate [periplasm] | several | - | WP_027553218.1 or AXW67_RS38030 [WP_063682031_1] | -
Inosine transport via diffusion (extracellular to periplasm) | Inosine [extracellular space] ⇌ Inosine [periplasm] | several | - | - | -
KDO(2)-lipid IV A transport via vector (periplasm to extracellular) | KDO(2)-lipid IV(A) [periplasm] → KDO(2)-lipid IV(A) [extracellular space] | several | - | - | -
Oxalate:Formate antiporter (extracellular to periplasm) | Oxalate [extracellular space] ⇌ Oxalate [periplasm] | several | - | WP_027553218.1 or AXW67_RS38030 [WP_063682031_1] | -
Salmochelin S4 Fe III transport via ton system extracellular | H+ [periplasm] + Salmochelin-S4-Fe-III [extracellular space] → H+ [cytosol] + Salmochelin-S4-Fe-III [periplasm] | several | - | - | -
T4HCINNM transport via diffusion  extracellular to periplasm | Trans 4 Hydroxycinnamate [extracellular space] ⇌ Trans 4 Hydroxycinnamate [periplasm] | several | - | - | -
Toluene  outer membrane porin transport | Toluene [extracellular space] ⇌ Toluene [periplasm] | several | - | WP_027553218.1 or AXW67_RS38030 [WP_063682031_1] | -
Uridine transport via diffusion (extracellular to periplasm) | Uridine [extracellular space] ⇌ Uridine [periplasm] | several | - | - | -
Novobiocin transport via diffusion (extracellular to periplasm) | Novobiocin [extracellular space] ⇌ Novobiocin [periplasm] | several | - | none (spontaneous) | -
Novobiocin transport via TolC system | H+ [periplasm] + Novobiocin [periplasm] → H+ [cytosol] + Novobiocin [extracellular space] | several | - | (WP_063677240.1 and WP_063677241.1 and WP_063680312.1) or (WP_063677241.1 and WP_063680312.1 and WP_063680499.1) | -
Rifampin transport via diffusion (extracellular to periplasm) | Rifampin [extracellular space] ⇌ Rifampin [periplasm] | several | - | none (spontaneous) | -
Rifampin transport via TolC system | H+ [periplasm] + Rifampin [periplasm] → H+ [cytosol] + Rifampin [extracellular space] | several | - | (WP_063677240.1 and WP_063677241.1 and WP_063680312.1) or (WP_063677241.1 and WP_063680312.1 and WP_063680499.1) | -

Genes: AXW67_RS11305, WP_027553218.1, AXW67_RS38030, WP_063681226.1, WP_063677240.1, WP_063677241.1, WP_063680312.1, WP_063680499.1

Subsystem: Transport, Outer Membrane